RNA processing > pre-mRNA splicing > U2-type-intron-specific major spliceosome > U1 small nuclear ribonucleoprotein particle (snRNP) > pre-mRNA splicing regulator (DDX5)
Triticum aestivum, MapMan bin assignment (PLAZA 5.0)

Identifier: 16.2.1.1.4
Parent bin: RNA processing > pre-mRNA splicing > U2-type-intron-specific major spliceosome > U1 small nuclear ribonucleoprotein particle (snRNP)

Genes assigned to this bin (6):
- LOC123060341 (DEAD-box ATP-dependent RNA helicase 20)
- LOC123063010 (DEAD-box ATP-dependent RNA helicase 30)
- LOC123068873 (DEAD-box ATP-dependent RNA helicase 20)
- LOC123071901 (DEAD-box ATP-dependent RNA helicase 30)
- LOC123077397 (DEAD-box ATP-dependent RNA helicase 20)
- LOC123080220 (DEAD-box ATP-dependent RNA helicase 30)
